Cell cycle organisation > germline development
Helianthus annuus, MapMan bin assignment (PLAZA 5.0)

Identifier: 13.7
Parent bin: Cell cycle organisation
Child terms with annotated genes: Cell cycle organisation > germline development > male germ cell division (4); Cell cycle organisation > germline development > gamete fusion (11); Cell cycle organisation > germline development > central cell fertilization (1); Cell cycle organisation > germline development > embryogenesis (9)

Cell cycle organisation > germline development > male germ cell division (4):
- HanXRQChr17g0543991
- HanXRQChr16g0520281
- HanXRQChr15g0470641
- HanXRQChr12g0374431

Cell cycle organisation > germline development > gamete fusion (11):
HanXRQChr02g0035411, HanXRQChr03g0089541, HanXRQChr12g0362201, HanXRQChr03g0089551, HanXRQChr15g0483201, HanXRQChr02g0038121, HanXRQChr17g0545261, HanXRQChr15g0486621, HanXRQChr12g0378011, HanXRQChr02g0042711, HanXRQChr02g0038131

Cell cycle organisation > germline development > central cell fertilization (1):
HanXRQChr05g0141771

Cell cycle organisation > germline development > embryogenesis (9):
HanXRQChr02g0052881, HanXRQChr03g0092531, HanXRQChr03g0092541, HanXRQChr05g0137061, HanXRQChr09g0261651, HanXRQChr12g0359781, HanXRQChr13g0398701, HanXRQChr13g0424601, HanXRQChr14g0452391
